Organism: Mus musculus (translated from human by orthology)
Evidence: text mining, prediction, high-throughput screens or automatic expansion of pathway diagrams; not curated as such by hand

Text-mined or predicted regulation:
- Ar (Androgen receptor) regulates transcription of [this gene product] [HTRIdb, ReMap, DoRothEA confidence D; PMID 20610535]
- Tal1 (T-cell acute lymphocytic leukemia protein 1 homolog) regulates transcription of [this gene product] [PAZAR, DoRothEA confidence D; PMID 21795385]
- Transcription factors without a cited paper, each regulates transcription of [this gene product]: Ctcf, Egr1, Esr1, Ets1, Fos, Foxa1, Gata3, Hnf4a, Mitf, Stat1, Tfap2c [PAZAR, DoRothEA confidence D]; Spi1 [ENCODE-distal, PAZAR, DoRothEA confidence D]

Target: Lpar3
Identifier: Q9EQ31
Protein name: Lysophosphatidic acid receptor 3